MapMan bin: Cellular respiration > pyruvate oxidation > mitochondrial pyruvate dehydrogenase complex
Species: Acer truncatum
Database: MapMan bin assignment (PLAZA 5.0)
Identifier: 2.2.1
Parent bin: Cellular respiration > pyruvate oxidation
Child terms with annotated genes: Cellular respiration > pyruvate oxidation > mitochondrial pyruvate dehydrogenase complex > component E1 heterodimer (3); Cellular respiration > pyruvate oxidation > mitochondrial pyruvate dehydrogenase complex > component E2 (2); Cellular respiration > pyruvate oxidation > mitochondrial pyruvate dehydrogenase complex > dihydrolipoamide dehydrogenase component E3 (1); Cellular respiration > pyruvate oxidation > mitochondrial pyruvate dehydrogenase complex > regulation (1)

Cellular respiration > pyruvate oxidation > mitochondrial pyruvate dehydrogenase complex > component E1 heterodimer (3):
- Atru.chr11.1927
- Atru.chr11.2398
- Atru.chr6.1887

Cellular respiration > pyruvate oxidation > mitochondrial pyruvate dehydrogenase complex > component E2 (2):
Atru.chr1.3800, Atru.chr12.945

Cellular respiration > pyruvate oxidation > mitochondrial pyruvate dehydrogenase complex > dihydrolipoamide dehydrogenase component E3 (1):
- Atru.chr4.3081

Cellular respiration > pyruvate oxidation > mitochondrial pyruvate dehydrogenase complex > regulation (1):
Atru.chr4.3143
